Organism: Anaplasma platys. Proteins placed by automatic annotation (unreviewed entries).

Sub-pathway: 2-hydroxy-3-oxobutyl phosphate from D-ribulose 5-phosphate
Step 1 of 1: 3,4-dihydroxy-2-butanone-4-phosphate synthase (EC 4.1.99.12). Genes: ribB (ANPL_04505, A0A858PZF8)
  D-ribulose 5-phosphate = (2S)-2-hydroxy-3-oxobutyl phosphate + formate + H(+) [RHEA:18457]

Sub-pathway: 5-amino-6-(D-ribitylamino)uracil from GTP
Step 1 of 4: GTP cyclohydrolase II (EC 3.5.4.25). Genes: ribA (ANPL_00215, A0A858PX63)
  GTP + 4 H2O = 2,5-diamino-6-hydroxy-4-(5-phosphoribosylamino)-pyrimidine + formate + 2 phosphate + 3 H(+) [RHEA:23704]
Step 2 of 4: diaminohydroxyphosphoribosylaminopyrimidine deaminase (EC 3.5.4.26); 5-amino-6-(5-phosphoribosylamino)uracil reductase (EC 1.1.1.193). Genes: ribD (ANPL_00345, A0A858PX78)
  2,5-diamino-6-hydroxy-4-(5-phosphoribosylamino)-pyrimidine + H2O + H(+) = 5-amino-6-(5-phospho-D-ribosylamino)uracil + NH4(+) [RHEA:21868]
  5-amino-6-(5-phospho-D-ribitylamino)uracil + NADP(+) = 5-amino-6-(5-phospho-D-ribosylamino)uracil + NADPH + H(+) [RHEA:17845]

Sub-pathway: riboflavin from 2-hydroxy-3-oxobutyl phosphate and 5-amino-6-(D-ribitylamino)uracil
Step 1 of 2: 6,7-dimethyl-8-ribityllumazine synthase (EC 2.5.1.78). Genes: ribH1 (ANPL_02075, A0A858PY59)
  (2S)-2-hydroxy-3-oxobutyl phosphate + 5-amino-6-(D-ribitylamino)uracil = 6,7-dimethyl-8-(1-D-ribityl)lumazine + phosphate + 2 H2O + H(+) [RHEA:26152]

Pathway: riboflavin biosynthesis (cofactor biosynthesis) in Anaplasma platys.
